One subsystem of AGORA2 Prevotella multisaccharivorax DSM 17128, a genome-scale metabolic model of Prevotella multisaccharivorax DSM 17128, version 2.01: 12 reactions and 9 genes.
Reactions are grouped by the subsystem they have in other AGORA2 strains.

- Glyceraldehyde 3-phosphate + H+ + Pyruvate => CO2 + 1-deoxy-D-xylulose 5-phosphate in the cytoplasm. 1-deoxy-D-xylulose 5-phosphate synthase (EC 4.1.3.37), encoded by PREMU_RS03290 or PREMU_RS04910. MetaNetX MNXR55306.
- 1-deoxy-D-xylulose 5-phosphate + H+ + NADPH <=> 2-C-methyl-D-erythritol 4-phosphate + NADP+ in the cytoplasm. 1-deoxy-D-xylulose reductoisomerase, reversible (EC 1.1.1.267), encoded by PREMU_RS03750. MetaNetX MNXR1818.
- 2-C-methyl-D-erythritol 4-phosphate + CTP + H+ => 4-(cytidine 5-diphospho)-2-C-methyl-D-erythritol + Diphosphate in the cytoplasm. 2-C-methyl-D-erythritol 4-phosphate cytidylyltransferase (EC 2.7.7.60), encoded by PREMU_RS04300 or PREMU_RS10705. MetaNetX MNXR69431.
- 4-(cytidine 5-diphospho)-2-C-methyl-D-erythritol + ATP => 2-phospho-4-(cytidine 5-diphospho)-2-C-methyl-D-erythritol + ADP + H+ in the cytoplasm. 4-(cytidine 5-diphospho)-2-C-methyl-D-erythritol kinase (EC 2.7.1.148), encoded by PREMU_RS07565. MetaNetX MNXR1102.
- 2-phospho-4-(cytidine 5-diphospho)-2-C-methyl-D-erythritol => 2-C-methyl-D-erythritol 2,4-cyclodiphosphate + CMP in the cytoplasm. 2-C-methyl-D-erythritol 2,4-cyclodiphosphate synthase (EC 4.6.1.12), encoded by PREMU_RS10730. MetaNetX MNXR3474.
- 2-C-methyl-D-erythritol 2,4-cyclodiphosphate + NADH => 1-hydroxy-2-methyl-2-(E)-butenyl 4-diphosphate + H2O + NAD+ in the cytoplasm. 2C-methyl-D-erythritol 2,4 cyclodiphosphate dehydratase (EC 1.17.7.1), encoded by PREMU_RS03230. MetaNetX MNXR55700.
- 1-hydroxy-2-methyl-2-(E)-butenyl 4-diphosphate + H+ + NADH => Dimethylallyl diphosphate + H2O + NAD+ in the cytoplasm. 1-hydroxy-2-methyl-2-(E)-butenyl 4-diphosphate reductase (dmpp) (EC 1.17.1.2), encoded by PREMU_RS07925. MetaNetX MNXR68731.
- 1-hydroxy-2-methyl-2-(E)-butenyl 4-diphosphate + H+ + NADPH <=> Dimethylallyl diphosphate + H2O + NADP+ in the cytoplasm. 4-hydroxy-3-methylbut-2-enyl diphosphate reductase (NADP), reversible (EC 1.17.1.2), encoded by PREMU_RS07925. MetaNetX MNXR71767.
- 1-hydroxy-2-methyl-2-(E)-butenyl 4-diphosphate + H+ + NADH => H2O + Isopentenyl diphosphate + NAD+ in the cytoplasm. 1-hydroxy-2-methyl-2-(E)-butenyl 4-diphosphate reductase (ipdp) (EC 1.17.1.2), encoded by PREMU_RS07925. MetaNetX MNXR55660.
- all-trans-Heptaprenyl diphosphate + Isopentenyl diphosphate => all-trans-Octaprenyl diphosphate + Diphosphate in the cytoplasm. all-trans-Heptaprenyltransferase (EC 2.5.1.90), no gene assigned. MetaNetX MNXR74518.
- Farnesyl diphosphate + 4 Isopentenyl diphosphate => all-trans-Heptaprenyl diphosphate + 4 Diphosphate in the cytoplasm. prenyl transferase (EC 2.5.1.30), no gene assigned.
- 1-hydroxy-2-methyl-2-(E)-butenyl 4-diphosphate + H+ + NADPH => H2O + Isopentenyl diphosphate + NADP+ in the cytoplasm. isopentenyl-diphosphateNAD(P)+ oxidoreductase (EC 1.17.1.2), encoded by PREMU_RS07925. MetaNetX MNXR57060.

Genes: PREMU_RS07565, PREMU_RS07925, PREMU_RS03750, PREMU_RS03290, PREMU_RS04910, PREMU_RS03230, PREMU_RS10730, PREMU_RS04300, PREMU_RS10705

Subsystem: Terpenoid backbone biosynthesis